Pathway: beta-Alanine metabolism - Kineococcus sp. DHX-1
KEGG pathway kih00410
Organism: Kineococcus sp. DHX-1
The steps and any description are KEGG's general ones. This genome's genes are matched to them by orthology.
Only part of this genome's gene assignments is listed here.
Class: Metabolism > Metabolism of other amino acids

Reactions:
  1,3-Diaminopropane => 3-Aminopropanal. 1,3-Diaminopropane + Oxygen + H2O <=> 3-Aminopropanal + Ammonia + Hydrogen peroxide (R03139, EC 1.4.3.21). Catalysed by primary-amine oxidase: ACFEMC_03590.
